One subsystem of 2060068.4 (emmamglass/ProbioticsAndWomensHealth), a genome-scale metabolic model of Chimaeribacter coloradensis: 9 reactions and 12 genes.
The model file names no subsystems; reactions are grouped by the subsystem or pathway that their identifiers have in BiGG, VMH, KEGG or MetaCyc, so a group may be only a fragment of its pathway.
Identifiers like sfw:WN53_02875 are KEGG genes, often of other species, which seem to stand in for this genome's matching genes.

1. 2-Methylisocitrate Dehydratase, EC 4.2.1.99
   cis-2-Methylaconitate + H2O <-> Methylisocitrate  (cytosol)
   Genes: sfw:WN53_02875

2. ATP:propanoate adenyltransferase, EC 6.2.1.1, 6.2.1.17
   Propionate + ATP -> Propionyladenylate + PPi  (cytosol)
   Genes: msv:Mesil_1587 or rah:Rahaq_0385 or lok:Loa_02491

3. Propionyladenylate:Coa Propionyltransferase, EC 6.2.1.1, 6.2.1.17
   CoA + Propionyladenylate <-> AMP + H+ + Propionyl-CoA  (cytosol)
   Genes: msv:Mesil_1587 or rah:Rahaq_0385 or lok:Loa_02491

4. PTAALT-RXN, EC 2.3.1.-, 2.3.1.222, 2.3.1.8
   Phosphate + Propionyl-CoA <-> Propionyl phosphate + CoA  (cytosol)
   Genes: rah:Rahaq_1251

5. ATP:propanoate phosphotransferase, EC 2.7.2.1, 2.7.2.15
   ATP + Propionate <-> ADP + Propionyl phosphate  (cytosol)
   Genes: eal:EAKF1_ch3683c

6. 2-Oxobutanoate formate lyase, EC 2.3.1.-, 2.3.1.54
   CoA + 2-Oxobutyrate <-> Formate + Propionyl-CoA  (cytosol)
   Genes: ssur:ATE40_005215 or psts:E05_10490 or sfw:WN53_21945

7. Propanoate:CoA ligase (ADP-forming), EC 6.2.1.13
   Propionate + ATP + CoA <-> ADP + Phosphate + Propionyl-CoA  (cytosol)
   Genes: tag:Tagg_0726

8. Glycerone-Phosphate Phosphate-Lyase (Methylglyoxal-Forming), EC 4.2.3.3
   Glycerone-phosphate -> Phosphate + 2-Oxopropanal  (cytosol)
   Genes: bng:EH206_08165

9. R02528, EC 1.1.1.-
   NADPH + H+ + 2-Oxopropanal <-> Acetol + NADP  (cytosol)
   Genes: eho:A9798_10150

Genes: sfw:WN53_02875, rah:Rahaq_1251, msv:Mesil_1587, rah:Rahaq_0385, lok:Loa_02491, ssur:ATE40_005215, psts:E05_10490, sfw:WN53_21945, tag:Tagg_0726, eho:A9798_10150, bng:EH206_08165, eal:EAKF1_ch3683c

Subsystem: Propanoate metabolism